Amino acid metabolism > biosynthesis > glutamate family > glutamate-derived amino acids > arginine > argininosuccinate lyase
Trochodendron aralioides, MapMan bin assignment (PLAZA 5.0)

Identifier: 4.1.1.1.2.4
Parent bin: Amino acid metabolism > biosynthesis > glutamate family > glutamate-derived amino acids > arginine

Genes assigned to this bin (2):
- TAR381G0874
- TAR625G0434
